Pathway: Mismatch repair - Thauera chlorobenzoica
KEGG pathway tcl03430
Organism: Thauera chlorobenzoica (Prokaryotes > Bacteria > Betaproteobacteria > Thauera)
Projected from a reference pathway through KEGG orthologs, so not all of it need apply to this organism.
Class: Genetic Information Processing > Replication and repair

DNA mismatch repair (MMR) is a highly conserved biological pathway that plays a key role in maintaining genomic stability. MMR corrects DNA mismatches generated during DNA replication, thereby preventing mutations from becoming permanent in dividing cells. MMR also suppresses homologous recombination and was recently shown to play a role in DNA damage signaling. Defects in MMR are associated with genome-wide instability, predisposition to certain types of cancer including HNPCC, resistance to certain chemotherapeutic agents, and abnormalities in meiosis and sterility in mammalian systems. The Escherichia coli MMR pathway has been extensively studied and is well characterized. In E. coli, the mismatch-activated MutS-MutL-ATP complex licenses MutH to incise the nearest unmethylated GATC sequence. UvrD and an exonuclease generate a gap. This gap is filled by pol III and DNA ligase. The GATC sites are then methylated by Dam. Several human MMR proteins have been identified based on their homology to E. coli MMR proteins. These include human homologs of MutS and MutL. Although E. coli MutS and MutL proteins are homodimers, human MutS and MutL homologs are heterodimers. The role of hemimethylated dGATC sites as a signal for strand discrimination is not conserved from E. coli to human. Human MMR is presumed to be nick-directed in vivo, and is thought to discriminate daughter and template strands using a strand-specific nick.

## Genes
* Tchl_2799: DNA mismatch repair protein MutS [K03555]
* Tchl_1044: DNA mismatch repair protein MutL [K03572]
* Tchl_2016: ATP-dependent DNA helicase UvrD/PcrA [K03657; EC 5.6.2.4]
* Tchl_0085: ATP-dependent DNA helicase UvrD/PcrA [K03657; EC 5.6.2.4]
* Tchl_3156: Exodeoxyribonuclease VII large subunit [K03601; EC 3.1.11.6]
* Tchl_2481: Exodeoxyribonuclease VII small subunit [K03602; EC 3.1.11.6]
* Tchl_2267: Single-stranded-DNA-specific exonuclease RecJ [K07462; EC 3.1.-.-]
* Tchl_1781: Single-stranded DNA-binding protein [K03111]
* Tchl_2020: DNA polymerase III alpha subunit [K02337; EC 2.7.7.7]
* Tchl_0002: DNA polymerase III beta subunit [K02338; EC 2.7.7.7]
* Tchl_0989: DNA polymerase III subunits gamma and tau [K02343; EC 2.7.7.7]
* Tchl_2012: DNA polymerase III delta subunit [K02340; EC 2.7.7.7]
* Tchl_2345: DNA polymerase III delta prime subunit [K02341; EC 2.7.7.7]
* Tchl_0245: DNA polymerase III epsilon subunit [K02342; EC 2.7.7.7]
* Tchl_2803: DNA polymerase III epsilon subunit [K02342; EC 2.7.7.7]
* Tchl_2545: DNA polymerase III epsilon subunit [K02342; EC 2.7.7.7]
* Tchl_0353: DnaQ-like 3'-5' exonuclease domain superfamily protein [K02342; EC 2.7.7.7]
* Tchl_2622: Exonuclease [K02342; EC 2.7.7.7]
* Tchl_1945: DNA polymerase III chi subunit [K02339; EC 2.7.7.7]
* Tchl_2779: DNA ligase [K01972; EC 6.5.1.2]
